multiple congenital anomalies-hypotonia-seizures syndrome 4
Mus musculus, Rat Genome Database disease ontology annotations

A multiple congenital anomalies-hypotonia-seizures syndrome characterized by onset in the first months of life of refractory seizures and severe global developmental delay that has material basis in homozygous or compound heterozygous mutation in the PIGQ gene on chromosome 16p13.3.

Identifier: DOID:0112213
Synonyms: DEE77; developmental and epileptic encephalopathy 77; early infantile epileptic encephalopathy 77; EIEE77; glycosylphosphatidylinositol biosynthesis defect 19; GPIBD19
Parent terms: is a early infantile epileptic encephalopathy; is a autosomal recessive disease; is a multiple congenital anomalies-hypotonia-seizures syndrome; is a developmental and epileptic encephalopathy; is a Glycosylphosphatidylinositol Deficiency
Evidence codes: ISO sequence orthology

Genes annotated directly (1):
- Pigq (phosphatidylinositol glycan anchor biosynthesis, class Q): ISO from OMIM; ISO from ClinVar PMID:16199547
